Protoheme biosynthesis in Aspergillus tamarii

Class: Porphyrin-containing compound metabolism. Proteins placed by automatic annotation (unreviewed entries).

Sub-pathway: protoheme from protoporphyrin-IX
Step 1 of 1: protoporphyrin ferrochelatase (EC 4.98.1.1). Genes: BDV40DRAFT_301412 (A0A5N6URT8)
  heme b + 2 H(+) = protoporphyrin IX + Fe(2+) [RHEA:22584]
